Minicystis-rosea (paromita98/RECONSTRUCTION-OF-GENOME-SCALE-METABOLIC-MODEL): L-tryptophan degradation VIII (to tryptophol)
Organism: Minicystis rosea
6 reactions and 3 genes.

1. L-Tryptophan:2-oxoglutarate aminotransferase (rxn00483_c0), EC 2.6.1.1, 2.6.1.57, 2.6.1.27
   2-Oxoglutarate + L-Tryptophan <=> L-Glutamate + Indolepyruvate  (cytosol)
   Genes: NZ_CP016211_1_1309306_1310451

2. 5-Hydroxy-L-tryptophan:2-oxoglutarate aminotransferase (rxn01947_c0), EC 2.6.1.1, 2.6.1.57, 2.6.1.27
   2-Oxoglutarate + 5-Hydroxy-L-tryptophan <=> L-Glutamate + 5-Hydroxyindolepyruvate  (cytosol)
   Genes: NZ_CP016211_1_1309306_1310451

3. L-Tryptophan:phenylpyruvate aminotransferase (rxn01002_c0), EC 2.6.1.28
   L-Tryptophan + Phenylpyruvate <=> Indolepyruvate + L-Phenylalanine  (cytosol)

4. methionine--phenylpyruvate transaminase (rxn11200_c0), EC 2.6.1.28
   L-Phenylalanine + 4-methylthio 2-oxobutyrate <=> L-Methionine + Phenylpyruvate  (cytosol)

5. 3-(indol-3-yl)pyruvate carboxy-lyase [(2-indol-3-yl)acetaldehyde-forming] (rxn01450_c0), EC 4.1.1.43
   H+ + Indolepyruvate => CO2 + Indoleacetaldehyde  (cytosol)
   Genes: NZ_CP016211_1_259470_260462 or NZ_CP016211_1_9923529_9924509

6. indole-3-ethanol:NAD+ oxidoreductase (rxn01938_c0), EC 1.1.1.190
   NAD + Tryptophol <=> H+ + NADH + Indoleacetaldehyde  (cytosol)

Genes: NZ_CP016211_1_1309306_1310451, NZ_CP016211_1_259470_260462, NZ_CP016211_1_9923529_9924509